One subsystem of 187982.4 (emmamglass/ProbioticsAndWomensHealth), a genome-scale metabolic model of Amycolatopsis palatopharyngis: 17 reactions and 24 genes.
The model file names no subsystems; reactions are grouped by the subsystem or pathway that their identifiers have in BiGG, VMH, KEGG or MetaCyc, so a group may be only a fragment of its pathway.
Identifiers like amyy:YIM_10595 are KEGG genes, often of other species, which seem to stand in for this genome's matching genes.

- 5-Formyltetrahydrofolate + H+ -> H2O + 5-10-Methenyltetrahydrofolate in the cytosol. RXN-6321 (EC 2.1.2.10), encoded by amyy:YIM_10595 or mmas:MYMAC_006077 or noh:G5V57_22960 or sen:SACE_5617 or gbe:GbCGDNIH1_1824.
- 10-Formyltetrahydrofolate + H+ <-> 5-10-Methenyltetrahydrofolate + H2O in the cytosol. Methenyltetrahydrofolate Cyclohydrolase (EC 3.5.4.9), encoded by aab:A4R43_34550 or noa:BKM31_04145 or pbk:Back11_04660.
- NADPH + 5-10-Methenyltetrahydrofolate <-> NADP + 5-10-Methylenetetrahydrofolate in the cytosol. Methylenetetrahydrofolate Dehydrogenase (Nadp+) (EC 1.5.1.5), encoded by aab:A4R43_34550 or noa:BKM31_04145 or pbk:Back11_04660.
- 5-10-Methylenetetrahydrofolate + NADH + H+ <-> 5-Methyltetrahydrofolate + NAD in the cytosol. 5-Methyltetrahydrofolate:Nad+ Oxidoreductase (EC 1.5.1.20), encoded by amyy:YIM_13005 or pmad:BAY61_22770 or bbar:RHAL1_02630 or sacg:FDZ84_03485.
- NADPH + H+ + 5-10-Methylenetetrahydrofolate <-> NADP + 5-Methyltetrahydrofolate in the cytosol. 5,10-methylenetetrahydrofolate reductase (FADH)-(NADP) (EC 1.5.1.20), encoded by amyy:YIM_13005 or pmad:BAY61_22770 or bbar:RHAL1_02630 or sacg:FDZ84_03485.
- 5-Formiminotetrahydrofolate + 2 H+ <-> NH3 + 5-10-Methenyltetrahydrofolate in the cytosol. 5-Formiminotetrahydrofolate ammonia-lyase (cyclizing) (EC 4.3.1.4), encoded by nio:NITINOP_1642 or psub:Pelsub_P2340.
- 2 H+ + Tetrahydrofolate + N-Formyl-GAR <-> H2O + 5-10-Methenyltetrahydrofolate + GAR in the cytosol. N2-Formyl-N1-(5-phospho-D-ribosyl)glycinamide formyltransferase (EC 2.1.2.2), encoded by amq:AMETH_0770 or spha:D3Y57_18380.
- ATP + 5-Formyltetrahydrofolate -> ADP + Phosphate + 5-10-Methenyltetrahydrofolate in the cytosol. 5-Formyltetrahydrofolate Cyclo-Ligase (EC 6.3.3.2), encoded by pmad:BAY61_27370 or thep:DYI95_002260 or lki:LKI_09915.
- L-Glutamate + 5-Formyltetrahydrofolate -> N-Formyl-L-glutamate + H+ + Tetrahydrofolate in the cytosol. 5-Formyltetrahydrofolate:L-glutamate N-formiminotransferase (EC 2.1.2.5), encoded by nio:NITINOP_1642 or psub:Pelsub_P2340.
- L-Methionyl-tRNA + 10-Formyltetrahydrofolate <-> N-Formylmethionyl-tRNA + H+ + Tetrahydrofolate in the cytosol. 10-Formyltetrahydrofolate:L-methionyl-tRNA N-formyltransferase (EC 2.1.2.9), encoded by thep:DYI95_004580 or kal:KALB_1565 or amyy:YIM_17900.
- Folate + 2 NADPH + 2 H+ <-> 2 NADP + Tetrahydrofolate in the cytosol. 5,6,7,8-Tetrahydrofolate:Nadp+ Oxidoreductase (EC 1.5.1.3), encoded by dml:Dmul_17300.
- NADP + Tetrahydrofolate <-> NADPH + H+ + Dihydrofolate in the cytosol. 5,6,7,8-tetrahydrofolate:NADP+ oxidoreductase (EC 1.5.1.3), encoded by dml:Dmul_17300.
- NAD + Dihydrofolate <-> NADH + H+ + Folate in the cytosol. Dihydrofolate:NAD+ oxidoreductase (EC 1.5.1.3), encoded by dml:Dmul_17300.
- 2 NAD + Tetrahydrofolate <-> 2 NADH + 2 H+ + Folate in the cytosol. 5,6,7,8-Tetrahydrofolate:NAD+ oxidoreductase (EC 1.5.1.3), encoded by dml:Dmul_17300.
- NADP + Dihydrofolate <-> NADPH + H+ + Folate in the cytosol. Dihydrofolate:NADP+ oxidoreductase (EC 1.5.1.3), encoded by dml:Dmul_17300.
- NADH + H+ + Dihydrofolate <-> NAD + Tetrahydrofolate in the cytosol. 5,6,7,8-Tetrahydrofolate:NAD+ oxidoreductase (EC 1.5.1.3), encoded by dml:Dmul_17300.
- ATP + Formate + Tetrahydrofolate <-> ADP + Phosphate + 10-Formyltetrahydrofolate in the cytosol. Formate--Tetrahydrofolate Ligase (EC 6.3.4.3), encoded by sen:SACE_5619.

Genes: amyy:YIM_13005, pmad:BAY61_22770, bbar:RHAL1_02630, sacg:FDZ84_03485, aab:A4R43_34550, noa:BKM31_04145, pbk:Back11_04660, amyy:YIM_10595, mmas:MYMAC_006077, noh:G5V57_22960, sen:SACE_5617, gbe:GbCGDNIH1_1824, pmad:BAY61_27370, thep:DYI95_002260, lki:LKI_09915, nio:NITINOP_1642, psub:Pelsub_P2340, thep:DYI95_004580, kal:KALB_1565, amyy:YIM_17900, amq:AMETH_0770, spha:D3Y57_18380, dml:Dmul_17300, sen:SACE_5619

Subsystem: One carbon pool by folate